Nucleotide metabolism

Organism: Eucalyptus grandis
Source: Plant Reactome R-EGR-5655149; GO: nucleotide metabolic process (GO:0009117)

Inferred computationally, by protein orthology, from the curated rice pathway; names of forms and residue numbers follow that pathway's proteins.

Part of: Metabolism and regulation
Child pathways:
- PRPP biosynthesis I
- Ureide biosynthesis

Members (sub-pathways included) (11): LOC104414152, LOC104415970, LOC104419467, LOC104421156, LOC104421526, LOC104421529, LOC104430759, LOC104441309, LOC104441843, LOC104444513, LOC104445102